L-proline degradation into L-glutamate in Porphyromonas gingivalis W83

Class: Amino-acid degradation. Proteins placed by automatic annotation (unreviewed entries).

Sub-pathway: L-glutamate from L-proline
Step 2 of 2: L-glutamate gamma-semialdehyde dehydrogenase (EC 1.2.1.88). Genes: pruA (PG_1269, Q7MV36)
  L-glutamate 5-semialdehyde + NAD(+) + H2O = L-glutamate + NADH + 2 H(+) [RHEA:30235]
